Organism: Poritiphilus flavus. Proteins placed by automatic annotation (unreviewed entries).

Sub-pathway: adenosylcobalamin from cob(II)yrinate a,c-diamide
Step 2 of 7: corrinoid adenosyltransferase (EC 2.5.1.17). Genes: GTQ38_04945 (A0A6L9E9F7)
  2 cob(II)yrinate a,c diamide + reduced [electron-transfer flavoprotein] + 2 ATP = 2 adenosylcob(III)yrinate a,c-diamide + 2 triphosphate + oxidized [electron-transfer flavoprotein] + 3 H(+) [RHEA:11528]
  2 cob(II)alamin + reduced [electron-transfer flavoprotein] + 2 ATP = 2 adenosylcob(III)alamin + 2 triphosphate + oxidized [electron-transfer flavoprotein] + 3 H(+) [RHEA:28671]

Pathway: adenosylcobalamin biosynthesis (cofactor biosynthesis) in Poritiphilus flavus.
